Organism: Bombyx mandarina. Proteins placed by automatic annotation (unreviewed entries).

Member: glutamate synthase (NADH) (EC 1.4.1.14). Genes: LOC114243002 (A0A6J2JMM2)
  2 L-glutamate + NAD(+) = L-glutamine + 2-oxoglutarate + NADH + H(+) [RHEA:13753]

Pathway: nitrogen metabolism (energy metabolism) in Bombyx mandarina.
